Riboflavin/FAD biosynthesis in Tolumonas auensis DSM 9187

Genome GCF_000023065.1 (Gammaproteobacteria); 7 of 12 orthologous groups present.

- ribA, GTP cyclohydrolase II (COG0807; EC 3.5.4.25): TOLA_RS06480 (WP_012729484.1, 197 aa), TOLA_RS09280 (WP_015878907.1, 363 aa), TOLA_RS12845 (WP_015879566.1, 368 aa)
- RibD1, Diaminohydroxyphosphoribosylaminopyrimidine deaminase (COG0117; EC 3.5.4.26): TOLA_RS12855 (WP_015879568.1, 370 aa)
- RibD2, 5-amino-6-(5-phosphoribosylamino)uracil reductase (COG1985; EC 1.1.1.193): TOLA_RS12855 (WP_015879568.1, 370 aa)
- RibB, 3,4-dihydroxy-2-butanone 4-phosphate synthase (COG0108; EC 4.1.99.12): TOLA_RS05640 (WP_012729327.1, 217 aa), TOLA_RS09280 (WP_015878907.1, 363 aa), TOLA_RS12845 (WP_015879566.1, 368 aa)
- RibE, 6,7-dimethyl-8-ribityllumazine synthase (COG0054; EC 2.5.1.78): TOLA_RS12840 (WP_015879565.1, 156 aa)
- RibC, Riboflavin synthase (COG0307; EC 2.5.1.9): TOLA_RS05405 (WP_012729279.1, 240 aa), TOLA_RS12850 (WP_015879567.1, 219 aa)
- RibF1, FAD synthase (COG0196; EC 2.7.7.2): TOLA_RS15155 (WP_015879993.1, 317 aa)
Not found in this genome: gch3 (COG2429), ArfB (COG1402), RibCA (COG1731), RifK (COG1339), RibL (COG0615)
